Adenosylcobalamin biosynthesis in Leptospirillum ferrooxidans C2-3

Class: Cofactor biosynthesis. Proteins placed by automatic annotation (unreviewed entries).

Sub-pathway: cob(II)yrinate a,c-diamide from sirohydrochlorin (anaerobic route)
Step 6 of 10: cobalt-precorrin-5B (C(1))-methyltransferase (EC 2.1.1.195). Genes: cbiD (LFE_2443, I0IS65)
  Co-precorrin-5B + S-adenosyl-L-methionine = Co-precorrin-6A + S-adenosyl-L-homocysteine [RHEA:26285]
Step 10 of 10: cobyrinate a,c-diamide synthase (glutamine-hydrolyzing) (EC 6.3.5.11). Genes: cbiA (LFE_1457, I0IPE0)
  cob(II)yrinate + 2 L-glutamine + 2 ATP + 2 H2O = cob(II)yrinate a,c diamide + 2 L-glutamate + 2 ADP + 2 phosphate + 2 H(+) [RHEA:26289]

Sub-pathway: adenosylcobalamin from cob(II)yrinate a,c-diamide
Step 5 of 7: adenosylcobinamide-phosphate guanylyltransferase (EC 2.7.7.62); adenosylcobinamide kinase (EC 2.7.1.156). Genes: LFE_1465 (I0IPE8)
  adenosylcob(III)inamide phosphate + GTP + H(+) = adenosylcob(III)inamide-GDP + diphosphate [RHEA:22712]
  adenosylcob(III)inamide + GTP = adenosylcob(III)inamide phosphate + GDP + H(+) [RHEA:15765]
  adenosylcob(III)inamide + ATP = adenosylcob(III)inamide phosphate + ADP + H(+) [RHEA:15769]
Step 7 of 7: adenosylcobinamide-GDP ribazoletransferase (EC 2.7.8.26). Genes: cobS (LFE_1463, I0IPE6)
  alpha-ribazole + adenosylcob(III)inamide-GDP = adenosylcob(III)alamin + GMP + H(+) [RHEA:16049]
  alpha-ribazole 5'-phosphate + adenosylcob(III)inamide-GDP = adenosylcob(III)alamin 5'-phosphate + GMP + H(+) [RHEA:23560]

Not placed at a step:
Other members. Genes: LFE_0982 (I0IN37), LFE_0984 (I0IN39), cobQ (LFE_0985, I0IN40), cbiB (LFE_0986, I0IN41), cbiC (LFE_1456, I0IPD9), cbiE (LFE_2444, I0IS66), LFE_2445 (I0IS67), LFE_2448 (I0IS70)
